One subsystem of Path2Models BMID000000140437, a genome-scale metabolic model of Thermotoga sp. (strain RQ2): 1 reaction and 1 gene.
The model assigns no subsystems; reactions are grouped by the KEGG pathway of their KEGG reaction, so a group may be only a fragment of its pathway. Arrows are two-way because the pipeline did not curate directions.

1. delta2-isopentenyl-diphosphate:tRNA isopentenyltransferase, EC 2.5.1.75, 2.5.1.8
   Dimethylallyl diphosphate + polynucleotide <=> diphosphate(3-) + tRNA containing 6-isopentenyladenosine  (intracellular)
   Genes: TRQ2_0412
   KEGG R01122

Subsystem: Zeatin biosynthesis